Metabolic network rhea_NEUCR of Neurospora crassa (strain ATCC 24698 / 74-OR23-1A / CBS 708.71 / DSM 1257 / FGSC 987): one group of reactions.

- pyruvate kinase: ADP + H(+) + phosphoenolpyruvate <=> ATP + pyruvate [generic compartment 1]. Genes: ace-8
- shikimate kinase: ADP + 3-phosphoshikimate + H(+) <=> ATP + shikimate [generic compartment 1]. Genes: aro-1
- mannose-1-phosphate guanylyltransferase: GTP + alpha-D-mannose 1-phosphate + H(+) <=> GDP-alpha-D-mannose + diphosphate [generic compartment 1]. Genes: NCU06003
- [RNA-polymerase]-subunit kinase: [DNA-directed RNA polymerase] + ATP <=> phospho-[DNA-directed RNA polymerase] + ADP [generic compartment 1]. Genes: stk-1
- non-specific serine/threonine protein kinase: O-phospho-L-seryl-[protein] + ADP <=> L-seryl-[protein] + ATP [generic compartment 1]. Genes: apg-1 or mus-21 or stk-1 or cot-1 or cka or os-2 or pkc or nim-1 or nrc-2 or stk-4
- nucleoside-diphosphate kinase: ADP + a ribonucleoside 5'-triphosphate <=> ATP + a ribonucleoside 5'-diphosphate [generic compartment 1]. Genes: ndk-1
- DNA-directed RNA polymerase: RNA(n) + a ribonucleoside 5'-triphosphate <=> diphosphate + RNA(n+1) [generic compartment 1]. Genes: un-18 or cyt-5
- DNA-directed DNA polymerase: diphosphate + DNA(n+1) <=> DNA(n) + a 2'-deoxyribonucleoside 5'-triphosphate [generic compartment 1]. Genes: mip-1
- nucleoside-diphosphate kinase: ADP + a 2'-deoxyribonucleoside 5'-triphosphate <=> ATP + a 2'-deoxyribonucleoside 5'-diphosphate [generic compartment 1]. Genes: ndk-1
- non-specific serine/threonine protein kinase: L-threonyl-[protein] + ATP <=> O-phospho-L-threonyl-[protein] + ADP [generic compartment 1]. Genes: apg-1 or mus-21 or stk-1 or cot-1 or cka or os-2 or pkc or nim-1 or nrc-2 or stk-4
- tRNA(His) guanylyltransferase: a 5'-end ribonucleotide-tRNA(His) + GTP + ATP + H2O <=> a 5'-end phospho-guanosine-ribonucleotide-tRNA(His) + 2 diphosphate + AMP [generic compartment 1]. Genes: NCU02105
- sulfate adenylyltransferase: adenosine 5'-phosphosulfate + diphosphate <=> ATP + H(+) + sulfate [generic compartment 1]. Genes: cys-11
- phosphoglycerate kinase: (2R)-3-phospho-glyceroyl phosphate + ADP <=> ATP + (2R)-3-phosphoglycerate [generic compartment 1]. Genes: pgk
- mRNA guanylyltransferase: GTP + a 5'-end diphospho-ribonucleoside in mRNA <=> a 5'-end (5'-triphosphoguanosine)-ribonucleoside in mRNA + diphosphate [generic compartment 1]. Genes: NCU06260
- UDP-glucose--hexose-1-phosphate uridylyltransferase: UDP-alpha-D-galactose + alpha-D-glucose 1-phosphate <=> UDP-alpha-D-glucose + alpha-D-galactose 1-phosphate [generic compartment 1]. Genes: NCU04460
- riboflavin kinase: ADP + FMN + H(+) <=> ATP + riboflavin [generic compartment 1]. Genes: NCU03970
- acetylglutamate kinase: ADP + N-acetyl-L-glutamyl 5-phosphate <=> ATP + N-acetyl-L-glutamate [generic compartment 1]. Genes: arg-6
- acetate kinase: ADP + acetyl phosphate <=> ATP + acetate [generic compartment 1]. Genes: NCU02712
- adenylate kinase: 2 ADP <=> AMP + ATP [generic compartment 1]. Genes: NCU01550

Group: Transferases: transferring phosphorus-containing groups (EC 2.7)
